Organism: Geosporobacter ferrireducens IRF9, genome GCF_001750685.1 (Clostridia); 40 of 67 orthologous groups of one pathway present.

- DusA, tRNA-dihydrouridine synthase (COG0042; EC 1.3.1.91): Gferi_RS16930 (WP_069978554.1, 321 aa)
- MiaA, tRNA A37 N6-isopentenylltransferase MiaA (COG0324; EC 2.5.1.75): Gferi_RS27220 (WP_069981231.1, 313 aa)
- MiaB, tRNA A37 methylthiotransferase MiaB (COG0621; EC 2.8.4.3): Gferi_RS00645 (WP_069973774.1, 447 aa), Gferi_RS02325 (WP_069974105.1, 439 aa), Gferi_RS27235 (WP_069981234.1, 479 aa)
- TsaB, tRNA A37 threonylcarbamoyladenosine modification protein TsaB (COG1214): Gferi_RS10615 (WP_069976257.1, 247 aa)
- TsaC, tRNA A37 threonylcarbamoyladenosine synthetase subunit TsaC/SUA5/YrdC (COG0009; EC 2.7.7.87): Gferi_RS11110 (WP_069976432.1, 350 aa)
- TsaD, tRNA A37 threonylcarbamoyltransferase TsaD (COG0533; EC 2.3.1.234): Gferi_RS00280 (WP_083273283.1, 319 aa), Gferi_RS10560 (WP_069976239.1, 355 aa)
- TsaE, tRNA A37 threonylcarbamoyladenosine biosynthesis protein TsaE (COG0802): Gferi_RS10620 (WP_069976259.1, 154 aa)
- TcdA, tRNA A37 threonylcarbamoyladenosine dehydratase (COG1179): Gferi_RS04685 (WP_069974478.1, 250 aa)
- Bud32, tRNA A37 threonylcarbamoyltransferase component Bud32 (COG3642): Gferi_RS08155 (WP_069975353.1, 205 aa)
- TrmB, tRNA G46 N7-methylase TrmB (COG0220; EC 2.1.1.33): Gferi_RS16515 (WP_069978397.1, 213 aa)
- TrmD, tRNA G37 N-methylase TrmD (COG0336; EC 2.1.1.228): Gferi_RS01505 (WP_069973936.1, 248 aa)
- MnmA, tRNA U34 2-thiouridine synthase MnmA/TrmU, contains the PP-loop ATPase domain (COG0482; EC 2.8.1.13): Gferi_RS22980 (WP_069980464.1, 376 aa), Gferi_RS26835 (WP_069981163.1, 365 aa)
- MnmE, tRNA U34 5-carboxymethylaminomethyl modifying GTPase MnmE/TrmE (COG0486): Gferi_RS13290 (WP_069977239.1, 460 aa), Gferi_RS27205 (WP_069981229.1, 202 aa)
- MnmG, tRNA U34 5-carboxymethylaminomethyl modifying enzyme MnmG/GidA (COG0445): Gferi_RS13295 (WP_069977241.1, 631 aa)
- PcnB, tRNA nucleotidyltransferase/poly(A) polymerase (COG0617; EC 2.7.7.72): Gferi_RS10325 (WP_179948122.1, 449 aa), Gferi_RS12155 (WP_069976857.1, 478 aa)
- QueA, S-adenosylmethionine:tRNA-ribosyltransferase-isomerase (queuine synthetase) (COG0809; EC 2.4.99.17): Gferi_RS26620 (WP_069981124.1, 341 aa)
- QueFC, NADPH-dependent 7-cyano-7-deazaguanine reductase QueF, C-terminal domain (COG0780; EC 1.7.1.13): Gferi_RS20240 (WP_069979729.1, 167 aa)
- QueG, Epoxyqueuosine reductase QueG (queuosine biosynthesis) (COG1600; EC 1.17.99.6): Gferi_RS04310 (WP_069974409.1, 229 aa), Gferi_RS07800 (WP_069975202.1, 264 aa), Gferi_RS14315 (WP_069977614.1, 226 aa), Gferi_RS20020 (WP_083273659.1, 111 aa), Gferi_RS21275 (WP_069980086.1, 344 aa), Gferi_RS24115 (WP_069980669.1, 374 aa)
- SelU, tRNA 2-selenouridine synthase SelU, contains rhodanese domain (COG2603; EC 2.5.1.-): Gferi_RS00650 (WP_069973775.1, 350 aa)
- SpoU, tRNA G18 (ribose-2'-O)-methylase SpoU (COG0566; EC 2.1.1.34): Gferi_RS04070 (WP_083273358.1, 267 aa), Gferi_RS17285 (WP_069978669.1, 248 aa)
- TadA, tRNA(Arg) A34 adenosine deaminase TadA (COG0590; EC 3.5.4.33): Gferi_RS12585 (WP_069981407.1, 145 aa), Gferi_RS21140 (WP_207645772.1, 289 aa)
- RluF, tRNA(Tyr)-35 pseudouridylate synthase RluF (COG1187): Gferi_RS00105 (WP_069973673.1, 235 aa), Gferi_RS24040 (WP_069980654.1, 240 aa)
- Tgt, Queuine/archaeosine tRNA-ribosyltransferase (COG0343; EC 2.4.2.29): Gferi_RS26625 (WP_069981125.1, 372 aa)
- TilS, tRNA(Ile)-lysidine synthase TilS/MesJ or tRNA-C32 2-thiocytidine synthase TtcA (COG0037; EC 6.3.4.19;EC 2.8.1.-): Gferi_RS16840 (WP_069978530.1, 464 aa), Gferi_RS25370 (WP_156782484.1, 288 aa)
- TmcAL, tRNA(Met) C34-N4-acetylcytidine synthase TmcAL (COG1323; EC 6.3.4.-): Gferi_RS01610 (WP_069973954.1, 412 aa)
- Trm4, tRNA-C34 or C48 C5-methylase Trm4/Trm9 (COG0144; EC:2.1.1.229;EC 2.1.1.-): Gferi_RS01690 (WP_069973968.1, 446 aa), Gferi_RS23450 (WP_069980551.1, 454 aa), Gferi_RS24035 (WP_069980653.1, 453 aa)
- TrmA, tRNA/tmRNA/rRNA uracil-C5-methylase, TrmA/RlmC/RlmD family (COG2265; EC 2.1.1.35;EC 2.1.1.189;EC 2.1.1.190): Gferi_RS20985 (WP_083273682.1, 460 aa), Gferi_RS23455 (WP_069980552.1, 458 aa)
- TrmFO, Folate-dependent tRNA-U54 methylase TrmFO/GidA (COG1206; EC 2.1.1.74): Gferi_RS00110 (WP_069973674.1, 426 aa), Gferi_RS15035 (WP_069977900.1, 439 aa)
- Dcm, tRNA-C38 C5-methylase DNMT2/TRDMT1 (COG0270; EC 2.1.1.204): Gferi_RS21625 (WP_069980212.1, 383 aa), Gferi_RS23555 (WP_069980571.1, 578 aa)
- CmoM, tRNA-U34 5-carboxymethoxyuridine methylase CmoM (COG2227; EC:2.1.1.-): Gferi_RS04190 (WP_236932690.1, 246 aa), Gferi_RS07115 (WP_069974949.1, 201 aa), Gferi_RS14985 (WP_069977884.1, 210 aa), Gferi_RS22290 (WP_069980337.1, 185 aa), Gferi_RS22430 (WP_069980362.1, 241 aa), Gferi_RS22770 (WP_069980424.1, 203 aa), Gferi_RS24780 (WP_069980789.1, 229 aa)
- TapT, tRNA-U47 aminocarboxypropyltransferase TapT (COG1187; EC:2.5.1.25): Gferi_RS00105 (WP_069973673.1, 235 aa), Gferi_RS24040 (WP_069980654.1, 240 aa)
- TrmK, tRNA-A22 N1-methylase (COG2384; EC 2.1.1.217): Gferi_RS02170 (WP_069974077.1, 237 aa)
- TrmL, tRNA(Leu) C34 or U34 (ribose-2'-O)-methylase TrmL, contains SPOUT domain (COG0219; EC 2.1.1.207): Gferi_RS24355 (WP_069980714.1, 156 aa)
- TrmN6, tRNA1(Val) A37 N6-methylase TrmN6 (COG4123; EC 2.1.1.223): Gferi_RS12175 (WP_069976884.1, 256 aa)
- TrmO, tRNA (Thr-GGU) A37 N6-methylase (COG1720; EC 2.1.1.-): Gferi_RS27090 (WP_069981208.1, 158 aa)
- TrmR, tRNA 5-hydroxyU34 O-methylase TrmR/YrrM (COG4122; EC 2.1.1.-): Gferi_RS26920 (WP_069981176.1, 216 aa)
- Trm14, tRNA-G6 N2-methylase Trm14 (COG0116; EC 2.1.1.256): Gferi_RS15710 (WP_069978119.1, 383 aa)
- TruA, tRNA-U38,U39,U40 pseudouridine synthase TruA (COG0101; EC 5.4.99.12): Gferi_RS15765 (WP_069978139.1, 245 aa), Gferi_RS17565 (WP_069978780.1, 244 aa)
- TruB, tRNA-U55 pseudouridine synthase TruB (COG0130; EC 5.4.99.25): Gferi_RS00705 (WP_069973785.1, 297 aa)
- Tyw1, Wyosine [tRNA(Phe)-imidazoG37] synthetase (COG0731; EC 4.1.3.44): Gferi_RS23830 (WP_069980616.1, 230 aa)
Not found in this genome: MiaE (COG4445), Pcc1 (COG2892), Trm11 (COG1041), MnmC (COG4121), QueC (COG0603), QueD (COG0720), QueE (COG0602), CCA1 (COG1746), Cgi121 (COG1617), Gcd14 (COG2519), Pus10 (COG1258), SEN2 (COG1676), Tan1 (COG1818), Thg1 (COG4021), TiaS (COG1571), TmcA (COG1444), Trl1 (COG5324), Trm5 (COG2520), Trm7 (COG0293), TrmJ (COG0565), CmoB (COG0500), TrmY (COG1901), Trm1 (COG1867), Trm10 (COG2419), TruD (COG0585), Tyw3 (COG1590),  (COG2117)

Pathway or system: tRNA modification.
